# Solute transport (part 1 of 2)

Organism: Petunia axillaris
Source: MapMan bin assignment (PLAZA 5.0)

Solute transport > primary active transport (207):
Peaxi162Scf01159g00226, Peaxi162Scf00653g00417, Peaxi162Scf00069g00212, Peaxi162Scf00129g01123, Peaxi162Scf00357g00218, Peaxi162Scf01390g00033, Peaxi162Scf00319g00310, Peaxi162Scf00117g01411, Peaxi162Scf00002g05435, Peaxi162Scf00294g00616, Peaxi162Scf00597g00047, Peaxi162Scf00119g00527, Peaxi162Scf00217g00624, Peaxi162Scf00766g00210, Peaxi162Scf00469g00136, Peaxi162Scf00029g02812, Peaxi162Scf00548g00644, Peaxi162Scf00574g00092, Peaxi162Scf00128g00552, Peaxi162Scf00199g00925, Peaxi162Scf00195g00122, Peaxi162Scf00732g00248, Peaxi162Scf00938g00115, Peaxi162Scf00732g00152, Peaxi162Scf00060g00438,
Peaxi162Scf00294g01213, Peaxi162Scf00016g00008, Peaxi162Scf00404g00221, Peaxi162Scf00031g01613, Peaxi162Scf00332g00341, Peaxi162Scf00767g00017, Peaxi162Scf00248g00095, Peaxi162Scf00209g00943, Peaxi162Scf00618g00751, Peaxi162Scf00574g00117, Peaxi162Scf00123g01127, Peaxi162Scf00545g00611, Peaxi162Scf00374g00007, Peaxi162Scf01054g00032, Peaxi162Scf00102g01738, Peaxi162Scf00389g00952, Peaxi162Scf01313g00235, Peaxi162Scf00129g00738, Peaxi162Scf00117g00116, Peaxi162Scf00163g00105, Peaxi162Scf00251g01120, Peaxi162Scf00058g01716, Peaxi162Scf00553g00540, Peaxi162Scf00904g00463, Peaxi162Scf00152g00935,
Peaxi162Scf00831g00213, Peaxi162Scf00088g00820, Peaxi162Scf00043g00247, Peaxi162Scf00044g01112, Peaxi162Scf00001g04810, Peaxi162Scf00324g00049, Peaxi162Scf00045g02432, Peaxi162Scf00047g00925, Peaxi162Scf00015g00243, Peaxi162Scf00362g00534, Peaxi162Scf00115g01225, Peaxi162Scf00684g00121, Peaxi162Scf00198g01017, Peaxi162Scf00495g00121, Peaxi162Scf00193g00724, Peaxi162Scf00009g00232, Peaxi162Scf00809g00422, Peaxi162Scf00119g00052, Peaxi162Scf00015g02613, Peaxi162Scf00323g00816, Peaxi162Scf00604g00003, Peaxi162Scf00006g00511, Peaxi162Scf00016g02622, Peaxi162Scf00177g00620, Peaxi162Scf00007g00125,
Peaxi162Scf00207g01361, Peaxi162Scf00285g00819, Peaxi162Scf00649g00066, Peaxi162Scf00263g00086, Peaxi162Scf00723g00515, Peaxi162Scf00004g00041, Peaxi162Scf00199g00810, Peaxi162Scf01060g00147, Peaxi162Scf00011g00744, Peaxi162Scf00538g00127, Peaxi162Scf00061g00228, Peaxi162Scf00186g00014, Peaxi162Scf00198g00036, Peaxi162Scf00039g02111, Peaxi162Scf00495g00120, Peaxi162Scf00295g01129, Peaxi162Scf00097g00027, Peaxi162Scf00347g00332, Peaxi162Scf00072g00236, Peaxi162Scf00282g00222, Peaxi162Scf00647g00521, Peaxi162Scf00231g00916, Peaxi162Scf00758g00011, Peaxi162Scf01388g00016, Peaxi162Scf00029g01718,
Peaxi162Scf00064g00059, Peaxi162Scf00013g00135, Peaxi162Scf00938g00213, Peaxi162Scf00423g00137, Peaxi162Scf00217g00622, Peaxi162Scf01123g00025, Peaxi162Scf00038g01035, Peaxi162Scf01123g00232, Peaxi162Scf00078g01330, Peaxi162Scf00083g00033, Peaxi162Scf00009g00227, Peaxi162Scf00017g00225, Peaxi162Scf00648g00223, Peaxi162Scf00451g00912, Peaxi162Scf00574g00116, Peaxi162Scf00177g00415, Peaxi162Scf00551g00068, Peaxi162Scf00177g00618, Peaxi162Scf00016g00244, Peaxi162Scf00287g01112, Peaxi162Scf00038g01953, Peaxi162Scf00045g02134, Peaxi162Scf00402g00091, Peaxi162Scf00171g01130, Peaxi162Scf00287g01221,
Peaxi162Scf00245g00083, Peaxi162Scf00129g00314, Peaxi162Scf00074g01325, Peaxi162Scf00253g00224, Peaxi162Scf00938g00311, Peaxi162Scf00346g00215, Peaxi162Scf00357g00317, Peaxi162Scf00540g00518, Peaxi162Scf00212g01215, Peaxi162Scf00253g00217, Peaxi162Scf00004g03211, Peaxi162Scf00038g02537, Peaxi162Scf00205g00039, Peaxi162Scf00357g00217, Peaxi162Scf00275g00115, Peaxi162Scf00177g00226, Peaxi162Scf00013g00137, Peaxi162Scf00251g00071, Peaxi162Scf00389g00420, Peaxi162Scf00486g00096, Peaxi162Scf00354g00008, Peaxi162Scf00223g01514, Peaxi162Scf00222g01019, Peaxi162Scf00130g00325, Peaxi162Scf00689g00558,
Peaxi162Scf00198g00516, Peaxi162Scf01294g00317, Peaxi162Scf00128g00825, Peaxi162Scf00004g03212, Peaxi162Scf00006g02411, Peaxi162Scf00208g00179, Peaxi162Scf01289g00013, Peaxi162Scf00038g01732, Peaxi162Scf01694g00018, Peaxi162Scf00156g01212, Peaxi162Scf00847g00008, Peaxi162Scf00763g00121, Peaxi162Scf00647g00321, Peaxi162Scf00285g00821, Peaxi162Scf00170g01349, Peaxi162Scf00009g00434, Peaxi162Scf00061g02912, Peaxi162Scf00079g01916, Peaxi162Scf00097g00028, Peaxi162Scf00553g00617, Peaxi162Scf01086g00139, Peaxi162Scf00074g01312, Peaxi162Scf00411g00817, Peaxi162Scf00244g01216, Peaxi162Scf00472g00087,
Peaxi162Scf01093g00117, Peaxi162Scf00004g02726, Peaxi162Scf00945g00216, Peaxi162Scf00449g00212, Peaxi162Scf00201g00424, Peaxi162Scf00998g00137, Peaxi162Scf00139g01031, Peaxi162Scf00046g00530, Peaxi162Scf00001g01039, Peaxi162Scf00000g00467, Peaxi162Scf00004g00036, Peaxi162Scf00062g00013, Peaxi162Scf00357g00316, Peaxi162Scf00287g01313, Peaxi162Scf00119g00519, Peaxi162Scf00207g00754, Peaxi162Scf00130g00726, Peaxi162Scf00244g01215, Peaxi162Scf00210g01615, Peaxi162Scf00618g00535, Peaxi162Scf00901g00110, Peaxi162Scf00815g00244, Peaxi162Scf00119g00510, Peaxi162Scf00452g00223, Peaxi162Scf00177g00915,
Peaxi162Scf00321g00126, Peaxi162Scf00060g00711, Peaxi162Scf00057g00011, Peaxi162Scf00673g00227, Peaxi162Scf00002g00332, Peaxi162Scf00016g02633, Peaxi162Scf00296g00028

Solute transport > carrier-mediated transport (997):
Peaxi162Scf00000g00071 Peaxi162Scf00000g00571 Peaxi162Scf00000g00814 Peaxi162Scf00000g01611 Peaxi162Scf00000g02517 Peaxi162Scf00000g06125 Peaxi162Scf00000g76016 Peaxi162Scf00001g00018 Peaxi162Scf00001g00065 Peaxi162Scf00001g00510 Peaxi162Scf00001g00530 Peaxi162Scf00001g00606 Peaxi162Scf00001g03323 Peaxi162Scf00001g04234 Peaxi162Scf00001g06112 Peaxi162Scf00002g00108 Peaxi162Scf00002g00122 Peaxi162Scf00002g00372 Peaxi162Scf00002g03316 Peaxi162Scf00002g05210 Peaxi162Scf00003g00489 Peaxi162Scf00003g00611 Peaxi162Scf00003g01335 Peaxi162Scf00003g02636 Peaxi162Scf00003g02813
Peaxi162Scf00003g02840 Peaxi162Scf00003g02841 Peaxi162Scf00003g03332 Peaxi162Scf00003g03345 Peaxi162Scf00003g03544 Peaxi162Scf00003g03631 Peaxi162Scf00003g04923 Peaxi162Scf00003g05227 Peaxi162Scf00004g02316 Peaxi162Scf00004g02330 Peaxi162Scf00004g04124 Peaxi162Scf00004g04221 Peaxi162Scf00005g00006 Peaxi162Scf00005g00017 Peaxi162Scf00006g00191 Peaxi162Scf00006g00409 Peaxi162Scf00006g00443 Peaxi162Scf00006g00445 Peaxi162Scf00006g00446 Peaxi162Scf00006g01613 Peaxi162Scf00006g04811 Peaxi162Scf00006g04812 Peaxi162Scf00007g00102 Peaxi162Scf00007g00932 Peaxi162Scf00008g00386
Peaxi162Scf00008g04614 Peaxi162Scf00009g00024 Peaxi162Scf00009g00348 Peaxi162Scf00009g00423 Peaxi162Scf00009g00426 Peaxi162Scf00009g00431 Peaxi162Scf00009g00519 Peaxi162Scf00009g00526 Peaxi162Scf00009g01232 Peaxi162Scf00009g01535 Peaxi162Scf00009g04013 Peaxi162Scf00011g00173 Peaxi162Scf00011g00193 Peaxi162Scf00011g00942 Peaxi162Scf00011g01123 Peaxi162Scf00011g01421 Peaxi162Scf00012g00036 Peaxi162Scf00012g02716 Peaxi162Scf00012g02722 Peaxi162Scf00013g00036 Peaxi162Scf00013g00737 Peaxi162Scf00013g03020 Peaxi162Scf00014g00614 Peaxi162Scf00015g00036 Peaxi162Scf00015g00058
Peaxi162Scf00015g00141 Peaxi162Scf00015g00327 Peaxi162Scf00015g00444 Peaxi162Scf00015g00448 Peaxi162Scf00015g00521 Peaxi162Scf00015g02216 Peaxi162Scf00015g02217 Peaxi162Scf00016g00067 Peaxi162Scf00016g00147 Peaxi162Scf00016g00939 Peaxi162Scf00016g01036 Peaxi162Scf00016g01533 Peaxi162Scf00016g02324 Peaxi162Scf00016g03016 Peaxi162Scf00016g03122 Peaxi162Scf00016g03455 Peaxi162Scf00017g00320 Peaxi162Scf00017g02339 Peaxi162Scf00017g02829 Peaxi162Scf00018g00203 Peaxi162Scf00019g00011 Peaxi162Scf00019g00321 Peaxi162Scf00020g00726 Peaxi162Scf00020g00914 Peaxi162Scf00020g02020
Peaxi162Scf00021g00234 Peaxi162Scf00021g00312 Peaxi162Scf00021g00313 Peaxi162Scf00021g02121 Peaxi162Scf00023g00155 Peaxi162Scf00023g00928 Peaxi162Scf00023g01711 Peaxi162Scf00024g02316 Peaxi162Scf00025g00011 Peaxi162Scf00025g00346 Peaxi162Scf00025g02219 Peaxi162Scf00025g02429 Peaxi162Scf00025g02433 Peaxi162Scf00026g00178 Peaxi162Scf00026g01920 Peaxi162Scf00026g02810 Peaxi162Scf00027g00089 Peaxi162Scf00028g00063 Peaxi162Scf00029g00215 Peaxi162Scf00029g00238 Peaxi162Scf00029g02813 Peaxi162Scf00029g02914 Peaxi162Scf00031g01524 Peaxi162Scf00032g02024 Peaxi162Scf00033g00610
Peaxi162Scf00033g00711 Peaxi162Scf00033g01723 Peaxi162Scf00034g00069 Peaxi162Scf00034g00911 Peaxi162Scf00034g01115 Peaxi162Scf00035g00018 Peaxi162Scf00035g01819 Peaxi162Scf00035g02310 Peaxi162Scf00036g00215 Peaxi162Scf00037g00126 Peaxi162Scf00037g00231 Peaxi162Scf00037g01416 Peaxi162Scf00037g01417 Peaxi162Scf00038g00177 Peaxi162Scf00038g02450 Peaxi162Scf00038g02524 Peaxi162Scf00038g02650 Peaxi162Scf00038g02654 Peaxi162Scf00039g01017 Peaxi162Scf00040g00315 Peaxi162Scf00040g03133 Peaxi162Scf00041g00128 Peaxi162Scf00041g01511 Peaxi162Scf00041g01736 Peaxi162Scf00042g02616
Peaxi162Scf00042g02619 Peaxi162Scf00042g02726 Peaxi162Scf00044g00221 Peaxi162Scf00044g01826 Peaxi162Scf00045g00132 Peaxi162Scf00045g00625 Peaxi162Scf00045g01326 Peaxi162Scf00045g01328 Peaxi162Scf00045g01446 Peaxi162Scf00045g01939 Peaxi162Scf00045g01945 Peaxi162Scf00045g02528 Peaxi162Scf00046g00226 Peaxi162Scf00047g00131 Peaxi162Scf00047g00224 Peaxi162Scf00047g01526 Peaxi162Scf00047g02034 Peaxi162Scf00047g02333 Peaxi162Scf00047g02459 Peaxi162Scf00047g02462 Peaxi162Scf00049g01719 Peaxi162Scf00050g00042 Peaxi162Scf00051g00032 Peaxi162Scf00051g00087 Peaxi162Scf00051g00211
Peaxi162Scf00051g01815 Peaxi162Scf00053g00525 Peaxi162Scf00054g00202 Peaxi162Scf00056g00132 Peaxi162Scf00056g00255 Peaxi162Scf00057g00144 Peaxi162Scf00057g00207 Peaxi162Scf00057g00323 Peaxi162Scf00058g00010 Peaxi162Scf00058g00033 Peaxi162Scf00058g00139 Peaxi162Scf00058g00612 Peaxi162Scf00059g00126 Peaxi162Scf00059g02110 Peaxi162Scf00060g00129 Peaxi162Scf00061g00092 Peaxi162Scf00062g00056 Peaxi162Scf00062g00107 Peaxi162Scf00062g01022 Peaxi162Scf00062g01922 Peaxi162Scf00064g00181 Peaxi162Scf00064g00530 Peaxi162Scf00064g00532 Peaxi162Scf00064g00822 Peaxi162Scf00064g00823
Peaxi162Scf00064g01428 Peaxi162Scf00064g01429 Peaxi162Scf00064g01526 Peaxi162Scf00064g01530 Peaxi162Scf00065g01511 Peaxi162Scf00067g00107 Peaxi162Scf00067g00626 Peaxi162Scf00067g01414 Peaxi162Scf00067g01613 Peaxi162Scf00067g01814 Peaxi162Scf00067g01819 Peaxi162Scf00068g02521 Peaxi162Scf00069g00106 Peaxi162Scf00069g01337 Peaxi162Scf00069g01928 Peaxi162Scf00071g00317 Peaxi162Scf00071g00742 Peaxi162Scf00071g01144 Peaxi162Scf00072g00223 Peaxi162Scf00072g00224 Peaxi162Scf00072g00233 Peaxi162Scf00072g10025 Peaxi162Scf00073g00037 Peaxi162Scf00073g00810 Peaxi162Scf00073g01115
Peaxi162Scf00073g01310 Peaxi162Scf00074g00232 Peaxi162Scf00074g00434 Peaxi162Scf00074g00542 Peaxi162Scf00074g01127 Peaxi162Scf00074g01129 Peaxi162Scf00074g01411 Peaxi162Scf00074g01412 Peaxi162Scf00074g01514 Peaxi162Scf00076g00027 Peaxi162Scf00076g00227 Peaxi162Scf00076g00320 Peaxi162Scf00076g00615 Peaxi162Scf00076g00617 Peaxi162Scf00078g01131 Peaxi162Scf00078g01232 Peaxi162Scf00079g00129 Peaxi162Scf00080g00095 Peaxi162Scf00080g00161 Peaxi162Scf00080g00166 Peaxi162Scf00081g00064 Peaxi162Scf00081g00618 Peaxi162Scf00081g00716 Peaxi162Scf00081g02413 Peaxi162Scf00082g01316
Peaxi162Scf00083g00621 Peaxi162Scf00084g00063 Peaxi162Scf00084g00077 Peaxi162Scf00084g01018 Peaxi162Scf00086g00125 Peaxi162Scf00086g00434 Peaxi162Scf00088g00049 Peaxi162Scf00088g00819 Peaxi162Scf00088g01023 Peaxi162Scf00088g01625 Peaxi162Scf00089g00072 Peaxi162Scf00089g00236 Peaxi162Scf00089g00311 Peaxi162Scf00089g00325 Peaxi162Scf00089g01344 Peaxi162Scf00089g01842 Peaxi162Scf00092g00516 Peaxi162Scf00093g00056 Peaxi162Scf00094g00011 Peaxi162Scf00094g01012 Peaxi162Scf00095g00120 Peaxi162Scf00099g00168 Peaxi162Scf00100g00023 Peaxi162Scf00100g00024 Peaxi162Scf00100g00025
Peaxi162Scf00102g00119 Peaxi162Scf00102g00144 Peaxi162Scf00102g00628 Peaxi162Scf00102g01137 Peaxi162Scf00102g01356 Peaxi162Scf00102g01436 Peaxi162Scf00102g01715 Peaxi162Scf00102g01855 Peaxi162Scf00103g00179 Peaxi162Scf00103g00520 Peaxi162Scf00103g01619 Peaxi162Scf00104g00156 Peaxi162Scf00104g01624 Peaxi162Scf00104g01627 Peaxi162Scf00106g00063 Peaxi162Scf00106g01124 Peaxi162Scf00107g00164 Peaxi162Scf00108g00220 Peaxi162Scf00110g00104 Peaxi162Scf00111g00533 Peaxi162Scf00111g00633 Peaxi162Scf00111g01241 Peaxi162Scf00114g01019 Peaxi162Scf00115g00006 Peaxi162Scf00115g00014
Peaxi162Scf00115g00028 Peaxi162Scf00115g00029 Peaxi162Scf00115g00038 Peaxi162Scf00115g00047 Peaxi162Scf00116g01613 Peaxi162Scf00117g00094 Peaxi162Scf00117g00321 Peaxi162Scf00117g01515 Peaxi162Scf00119g00917 Peaxi162Scf00119g00945 Peaxi162Scf00119g01534 Peaxi162Scf00121g00244 Peaxi162Scf00122g00251 Peaxi162Scf00122g00410 Peaxi162Scf00122g02518 Peaxi162Scf00124g00110 Peaxi162Scf00125g00064 Peaxi162Scf00125g01319 Peaxi162Scf00126g01217 Peaxi162Scf00126g01228 Peaxi162Scf00126g01324 Peaxi162Scf00126g01616 Peaxi162Scf00128g00133 Peaxi162Scf00128g00139 Peaxi162Scf00128g00841
Peaxi162Scf00128g01632 Peaxi162Scf00128g10012 Peaxi162Scf00129g00324 Peaxi162Scf00129g00540 Peaxi162Scf00129g00743 Peaxi162Scf00129g00925 Peaxi162Scf00129g00946 Peaxi162Scf00129g01027 Peaxi162Scf00129g01040 Peaxi162Scf00130g00111 Peaxi162Scf00130g00724 Peaxi162Scf00132g00234 Peaxi162Scf00136g00006 Peaxi162Scf00136g00166 Peaxi162Scf00137g00173 Peaxi162Scf00138g00041 Peaxi162Scf00139g00615 Peaxi162Scf00139g00617 Peaxi162Scf00139g00712 Peaxi162Scf00139g00713 Peaxi162Scf00139g00717 Peaxi162Scf00141g00048 Peaxi162Scf00141g00095 Peaxi162Scf00141g00122 Peaxi162Scf00141g00144
Peaxi162Scf00141g00717 Peaxi162Scf00141g00812 Peaxi162Scf00141g00927 Peaxi162Scf00141g01329 Peaxi162Scf00145g00033 Peaxi162Scf00145g00061 Peaxi162Scf00145g00081 Peaxi162Scf00147g00176 Peaxi162Scf00147g01410 Peaxi162Scf00147g01415 Peaxi162Scf00148g00087 Peaxi162Scf00149g00128 Peaxi162Scf00152g00164 Peaxi162Scf00152g00232 Peaxi162Scf00152g00725 Peaxi162Scf00152g00736 Peaxi162Scf00152g01221 Peaxi162Scf00153g00073 Peaxi162Scf00153g00416 Peaxi162Scf00154g00425 Peaxi162Scf00154g00426 Peaxi162Scf00155g00096 Peaxi162Scf00155g01014 Peaxi162Scf00155g01015 Peaxi162Scf00157g01313
Peaxi162Scf00158g00077 Peaxi162Scf00159g00068 Peaxi162Scf00159g01028 Peaxi162Scf00160g00840 Peaxi162Scf00160g00917 Peaxi162Scf00160g01123 Peaxi162Scf00160g01237 Peaxi162Scf00160g01424 Peaxi162Scf00160g01526 Peaxi162Scf00160g01528 Peaxi162Scf00160g01530 Peaxi162Scf00160g01743 Peaxi162Scf00160g01768 Peaxi162Scf00161g00089 Peaxi162Scf00161g00124 Peaxi162Scf00161g00913 Peaxi162Scf00163g00178 Peaxi162Scf00166g00336 Peaxi162Scf00166g00427 Peaxi162Scf00166g01045 Peaxi162Scf00167g00218 Peaxi162Scf00167g00733 Peaxi162Scf00167g01331 Peaxi162Scf00168g00009 Peaxi162Scf00171g01025
Peaxi162Scf00171g01035 Peaxi162Scf00173g00074 Peaxi162Scf00173g00820 Peaxi162Scf00173g00824 Peaxi162Scf00174g00222 Peaxi162Scf00174g00314 Peaxi162Scf00174g00814 Peaxi162Scf00175g00122 Peaxi162Scf00176g00161 Peaxi162Scf00179g00215 Peaxi162Scf00183g01414 Peaxi162Scf00183g01415 Peaxi162Scf00185g00210 Peaxi162Scf00185g00816 Peaxi162Scf00186g00048 Peaxi162Scf00189g00029 Peaxi162Scf00190g00910 Peaxi162Scf00191g00077 Peaxi162Scf00192g00922 Peaxi162Scf00192g01212 Peaxi162Scf00193g00006 Peaxi162Scf00193g00126 Peaxi162Scf00193g00816 Peaxi162Scf00194g00322 Peaxi162Scf00195g00835
Peaxi162Scf00198g00043 Peaxi162Scf00198g00088 Peaxi162Scf00198g00137 Peaxi162Scf00198g00156 Peaxi162Scf00199g00006 Peaxi162Scf00202g00314 Peaxi162Scf00205g00043 Peaxi162Scf00205g00720 Peaxi162Scf00205g00923 Peaxi162Scf00205g01018 Peaxi162Scf00205g01024 Peaxi162Scf00205g01422 Peaxi162Scf00207g00248 Peaxi162Scf00207g00328 Peaxi162Scf00207g00941 Peaxi162Scf00207g01031 Peaxi162Scf00207g01631 Peaxi162Scf00209g00069 Peaxi162Scf00209g00411 Peaxi162Scf00209g00412 Peaxi162Scf00211g00072 Peaxi162Scf00211g00073 Peaxi162Scf00211g00316 Peaxi162Scf00216g00126 Peaxi162Scf00218g00012
Peaxi162Scf00218g00013 Peaxi162Scf00220g00229 Peaxi162Scf00220g00237 Peaxi162Scf00222g00337 Peaxi162Scf00222g00714 Peaxi162Scf00225g00525 Peaxi162Scf00225g00623 Peaxi162Scf00226g00002 Peaxi162Scf00226g00013 Peaxi162Scf00230g00089 Peaxi162Scf00231g00016 Peaxi162Scf00231g00322 Peaxi162Scf00231g00431 Peaxi162Scf00232g00089 Peaxi162Scf00232g00418 Peaxi162Scf00234g00315 Peaxi162Scf00235g10011 Peaxi162Scf00236g00061 Peaxi162Scf00236g00710 Peaxi162Scf00236g00711 Peaxi162Scf00236g01011 Peaxi162Scf00237g00110 Peaxi162Scf00237g00149 Peaxi162Scf00239g00129 Peaxi162Scf00241g00221
Peaxi162Scf00242g00510 Peaxi162Scf00253g00073 Peaxi162Scf00253g00131 Peaxi162Scf00253g00417 Peaxi162Scf00253g01129 Peaxi162Scf00255g00006 Peaxi162Scf00255g01119 Peaxi162Scf00256g00028 Peaxi162Scf00258g00724 Peaxi162Scf00260g00042 Peaxi162Scf00262g01014 Peaxi162Scf00262g01015 Peaxi162Scf00263g00156 Peaxi162Scf00263g00161 Peaxi162Scf00263g00323 Peaxi162Scf00263g00927 Peaxi162Scf00263g01423 Peaxi162Scf00264g00325 Peaxi162Scf00264g00512 Peaxi162Scf00264g00861 Peaxi162Scf00268g00137 Peaxi162Scf00270g00024 Peaxi162Scf00271g00025 Peaxi162Scf00271g00724 Peaxi162Scf00271g00732
Peaxi162Scf00271g00838 Peaxi162Scf00273g01118 Peaxi162Scf00273g01120 Peaxi162Scf00276g00413 Peaxi162Scf00284g00023 Peaxi162Scf00284g00082 Peaxi162Scf00284g00125 Peaxi162Scf00284g00135 Peaxi162Scf00284g00220 Peaxi162Scf00286g00116 Peaxi162Scf00286g00327 Peaxi162Scf00286g00441 Peaxi162Scf00291g00054 Peaxi162Scf00291g00073 Peaxi162Scf00291g00082 Peaxi162Scf00295g00923 Peaxi162Scf00295g00924 Peaxi162Scf00295g00925 Peaxi162Scf00295g01018 Peaxi162Scf00295g01131 Peaxi162Scf00296g01213 Peaxi162Scf00296g01214 Peaxi162Scf00299g00232 Peaxi162Scf00299g00532 Peaxi162Scf00299g00813

Identifier: 24
Child terms with annotated genes: Solute transport > primary active transport (207); Solute transport > carrier-mediated transport (997); Solute transport > channels (211); Solute transport > porins (19)
